# Quorum sensing - Moellerella wisconsensis
KEGG pathway mwi02024
Organism: Moellerella wisconsensis (Prokaryotes > Bacteria > Enterobacteria > Moellerella)
The steps and any description are KEGG's general ones. This genome's genes are matched to them by orthology.
Class: Cellular Processes > Cellular community - prokaryotes

Quorum sensing (QS) is a regulatory system that allows bacteria to share information about cell density and adjust gene expression accordingly. All QS bacteria produce and release chemical signal molecules called autoinducers (AIs) that increase in concentration as a function of cell density. The most commonly studied AIs belong to one of the following three categories: acylated homoserine lactones, also referred to as AI-1, used by Gram-negative bacteria; peptide signals, used by Gram-positive bacteria; and AI-2, used by both Gram-negative and Gram-positive bacteria. QS can be divided into at least 4 steps: production of AIs by the bacterial cell; release of AIs, either actively or passively, into the surrounding environment; recognition of AIs by specific receptors; and leading to changes in gene regulation once they exceed a threshold concentration. The processes controlled by QS include virulence, competence, conjugation, antibiotic production, motility, sporulation, and biofilm formation.

Interactions and regulation (reference wiring, genes placed by orthology):
* MNY66_10470 [glrK] activates glrR by phosphorylation.
* luxS is linked to R-THMF (relation type not given).
* crp induces expression of zur.

Genes:
* luxS (MNY66_03420): S-ribosylhomocysteine lyase [K07173; EC 4.4.1.21]
* hfq (MNY66_14565): RNA chaperone Hfq [K03666]
* MNY66_08405: anthranilate synthase component 1 [K01657; EC 4.1.3.27]
* MNY66_06965: 3-deoxy-7-phosphoheptulonate synthase [K01626; EC 2.5.1.54]
* MNY66_03460: 3-deoxy-7-phosphoheptulonate synthase [K01626; EC 2.5.1.54]
* aroG (MNY66_03960): 3-deoxy-7-phosphoheptulonate synthase AroG [K01626; EC 2.5.1.54]
* MNY66_10470: HAMP domain-containing histidine kinase [K07711; EC 2.7.13.3]
* glrR (MNY66_10460): two-component system response regulator GlrR [K07715]
* flhD (MNY66_05785): flagellar transcriptional regulator FlhD [K02403]
* flhC (MNY66_05790): flagellar transcriptional regulator FlhC [K02402]
* MNY66_16240: flagellar transcriptional regulator FlhC [K02402]
* MNY66_02935: glutamate decarboxylase [K01580; EC 4.1.1.15]
* gadC (MNY66_02940): glutamate:gamma-aminobutyrate antiporter [K20265]
* fadD (MNY66_07785): long-chain-fatty-acid--CoA ligase FadD [K01897; EC 6.2.1.3]
* MNY66_11305: long-chain fatty acid--CoA ligase [K01897; EC 6.2.1.3]
* crp (MNY66_01110): cAMP-activated global transcriptional regulator CRP [K10914]
* zur (MNY66_14035): zinc uptake transcriptional repressor Zur [K09823]
* ribA (MNY66_08335): GTP cyclohydrolase II [K01497; EC 3.5.4.25]
* ribD (MNY66_13035): bifunctional diaminohydroxyphosphoribosylaminopyrimidine deaminase/5-amino-6-(5-phosphoribosylamino)uracil reductase RibD [K11752; EC 3.5.4.26, 1.1.1.193]
* MNY66_08125: DMT family transporter [K09936]
* MNY66_07225: peptide ABC transporter substrate-binding protein [K15580]
* oppA (MNY66_08505): oligopeptide ABC transporter substrate-binding protein OppA [K15580]
* oppB (MNY66_08500): oligopeptide ABC transporter permease OppB [K15581]
* oppC (MNY66_08495): oligopeptide ABC transporter permease OppC [K15582]
* MNY66_08490: ABC transporter ATP-binding protein [K15583]
* oppF (MNY66_08485): murein tripeptide/oligopeptide ABC transporter ATP binding protein OppF [K10823]
* yidC (MNY66_15730): membrane protein insertase YidC [K03217]
* secE (MNY66_01230): preprotein translocase subunit SecE [K03073]
* secG (MNY66_14355): preprotein translocase subunit SecG [K03075]
* secY (MNY66_15050): preprotein translocase subunit SecY [K03076]
* yajC (MNY66_13055): preprotein translocase subunit YajC [K03210]
* secA (MNY66_11195): preprotein translocase subunit SecA [K03070; EC 7.4.2.8]
* ftsY (MNY66_01945): signal recognition particle-docking protein FtsY [K03110]
* secB (MNY66_15485): protein-export chaperone SecB [K03071]
* ffh (MNY66_03435): signal recognition particle protein [K03106; EC 3.6.5.4]
